Organism: Solanum lycopersicum
Source: MapMan bin assignment (PLAZA 5.0)

Genes assigned to this bin (1):
- Solyc06g051780.2

MapMan bin: RNA processing > mRNA silencing > miRNA pathway > miRNA uridylation and cytidylation > uridylyltransferase (HESO1)
Identifier: 16.9.2.9.1
Parent bin: RNA processing > mRNA silencing > miRNA pathway > miRNA uridylation and cytidylation
